Pentose phosphate pathway in Solidesulfovibrio carbinolicus

Class: Carbohydrate degradation. Proteins placed by automatic annotation (unreviewed entries).

Sub-pathway: D-ribulose 5-phosphate from D-glucose 6-phosphate (oxidative stage)
Step 1 of 3: glucose-6-phosphate dehydrogenase (NADP(+)) (EC 1.1.1.49); glucose-6-phosphate dehydrogenase [NAD(P)(+)] (EC 1.1.1.363). Genes: zwf (C3Y92_17645, A0A4P6HU13)
  D-glucose 6-phosphate + NADP(+) = 6-phospho-D-glucono-1,5-lactone + NADPH + H(+) [RHEA:15841]
Step 2 of 3: 6-phosphogluconolactonase (EC 3.1.1.31). Genes: pgl (C3Y92_17650, A0A4P6I4P0)
  6-phospho-D-glucono-1,5-lactone + H2O = 6-phospho-D-gluconate + H(+) [RHEA:12556]

Not placed at a step:
Other members. Genes: gnd (C3Y92_17640, A0A4P6HNX9)
